Organism: Calamus simplicifolius
Source: MapMan bin assignment (PLAZA 5.0)

Genes assigned to this bin (6):
CALSI_Maker00030258, CALSI_Maker00028814, CALSI_Maker00015082, CALSI_Maker00024431, CALSI_Maker00044817, CALSI_Maker00006069

MapMan bin: Multi-process regulation > SnRK1-kinase regulatory system > SnRK1 protein kinase complex > regulatory subunit gamma
Identifier: 27.3.1.3
Parent bin: Multi-process regulation > SnRK1-kinase regulatory system > SnRK1 protein kinase complex
